pyruvate fermentation to (S)-lactate

Organism: Zea mays
Source: CornCyc table of 20230103 (computationally predicted pathway/genome database)

Identifier: PWY-5481
Synonyms: pyruvic acid fermentation to L-lactic acid
Pathway class: Pyruvate Fermentation to Lactate
Part of: superpathway of anaerobic sucrose degradation
Evidence in the reference record: computational

Summary (from the reference record of this pathway):
Pyruvate, the final product of glycolysis, is often converted to lactate in the absence of oxygen. The reaction helps the organism alleviate excess of reducing power in the form of NADH. The enzyme catalyzing this reaction, lactate dehydrogenase, is found in most organisms, including both prokaryotes and eukaryotes. Although there is evidence for protein with similarity to lactate dehydrogenase in Arabidopsis, the biochemical activity and biological importance of this enzyme has not been characterized in this species. But, there is evidence that lactose dehydrogenase transcripts are up-regulated in other plant species, such as tomato, under anoxic conditions. An accompanying rise in lactate dehydrogenase activity occurs under these conditions [PMID 9426593]. pyruvate, the final product of glycolysis, is often converted to lactate in the absence of oxygen. The reaction helps the organism alleviate excess of reducing power in the form of NADH. The enzyme catalyzing this reaction, lactate dehydrogenase, is found in most organisms, including both prokaryotes and eukaryotes.

Reaction steps:
1. pyruvate + NADH + H+ <=> (S)-lactate + NAD+ (EC 1.1.1.27; L-LACTATE-DEHYDROGENASE-RXN)
   enzyme: L-lactate dehydrogenase, encoded by Zm00001eb229430, Zm00001eb229440

Genes (2): Zm00001eb229430, Zm00001eb229440
